UDP-alpha-D-xylose biosynthesis in Nonomuraea jabiensis

Class: Nucleotide-sugar biosynthesis. Proteins placed by automatic annotation (unreviewed entries).

Other members. Genes: HD596_009490 (A0A7W9GF80)
